A KEGG organism pathway
Organism: Thermococcus eurythermalis (Prokaryotes > Archaea > Methanobacteriota > Thermococcus)
Projected from a reference pathway through KEGG orthologs, so not all of it need apply to this organism.

Interactions and regulation (reference wiring, genes placed by orthology):
  Key: -> activation, -| inhibition, => induced expression, =| repressed expression, --- binding, -+- dissociation, ..> indirect effect, -/- lost interaction, ... state change.
  TEU_09580 [MMAB] -> Cob(II)alamin (binding/association)
  Cobamide coenzyme --- TEU_10385 [MMAA]

Genes:
  TEU_09580: cobalamin adenosyltransferase [K00798; EC 2.5.1.17]
  TEU_10385: GTPase [K07588; EC 3.6.5.-]

Name of this pathway: Cobalamin transport and metabolism - Thermococcus eurythermalis
KEGG pathway teu04980
Class: Organismal Systems > Digestive system
